Organism: Cucumis sativus L.
Source: MapMan bin assignment (PLAZA 5.0)

Genes assigned to this bin (1):
- CsaV3_6G018450

MapMan bin: Photosynthesis > photophosphorylation > ATP synthase complex > assembly > assembly factor (CGL160)
Identifier: 1.1.9.3.1
Parent bin: Photosynthesis > photophosphorylation > ATP synthase complex > assembly
